Sulfur metabolism in Citrobacter telavivensis
Subsystem of 2653933.3 (emmamglass/ProbioticsAndWomensHealth), a genome-scale metabolic model of Citrobacter telavivensis. It holds 9 reactions and 35 genes.
The model file names no subsystems; reactions are grouped by the subsystem or pathway that their identifiers have in BiGG, VMH, KEGG or MetaCyc, so a group may be only a fragment of its pathway.
The model names genes by KEGG entries, such as ipo:Ilyop_2771. These are probably homologs, not this organism's own genes.

reaction | equation | compartment | EC | gene rule | PMID
rxn01416_c: thiosulfate:cyanide sulfurtranserase | HCN + H2S2O3 <=> Thiocyanate + Sulfite + H+ | cytosol | 2.8.1.1 | ipo:Ilyop_2771 or cama:F384_18600 or frc:KX01_414 or cfar:CI104_18575 | -
rxn00378_c: Sulfite:ferricytochrome-c oxidoreductase | H2O + Sulfite + 2 Cytochrome c3+ <=> Sulfate + 3 H+ + 2 Cytochrome c2+ | cytosol | 1.8.2.1 | poh:DPM16_08065 | -
rxn07204_c: alkanesulfonate, reduced-FMN:oxygen oxidoreductase | Alkanesulfonate + FMNH2 + O2 <=> H2O + FMN + Sulfite + RCHO | cytosol | 1.14.14.5 | pam:PANA_1376 or ana:alr4777 or ava:Ava_2443 or cama:F384_04505 or cir:C2U53_19380 | -
rxn33736_c: Phosphoadenylyl-Sulfate Reductase (Thioredoxin) | 3-phosphoadenylylsulfate + trdrd <=> Adenosine 3-5-bisphosphate + H+ + Sulfite + trdox | cytosol | 1.8.4.8 | fnc:HMPREF0946_01703 or cfar:CI104_19990 or xce:Xcel_3393 | -
rxn32796_c: Sulfite Reductase (Ferredoxin) | 6 H+ + Sulfite + 6 Reducedferredoxin <=> 3 H2O + H2S + 6 Oxidizedferredoxin | cytosol | 1.8.7.1 | wsu:WS1004 or pmx:PERMA_0517 | -
rxn04961_c: thiosulfate:6-decylubiquinone oxidoreductase | Decylubiquinone + 2 H2S2O3 <=> Decylubiquinol + Tetrathionate | cytosol | 1.8.5.2 | clg:Calag_1231 | -
rxn33222_c: 3'-Phospho-5'-Adenylyl Sulfate 3'-Phosphohydrolase | H2O + 3-phosphoadenylylsulfate => Phosphate + APS | cytosol | 3.1.3.7 | cama:F384_24195 | -
rxn16343_c: dimethyl sulfide:menaquinone oxidoreductase | Methyl sulfide + mql7 + H2O <=> DMSO + Menaquinol | cytosol | 1.8.5.3 | cama:F384_04305 or fbl:Fbal_2476 or baci:B1NLA3E_19165 or baci:B1NLA3E_19170 or cfar:CI104_22940 or leh:C3F35_01700 or csz:CSSP291_09165 or cfar:CI104_22935 or cama:F384_23000 or cfar:CI104_08950 or cur:cu0826 or cwe:CO701_14370 or air:NCTC12972_01615 or hpar:AL518_17465 or cama:F384_22990 or dvm:DvMF_1612 or vfi:VF_A0081 or sea:SeAg_B0971 | -
rxn00949_c: L-Homocysteine Hydrogen-Sulfide-Lyase (Deaminating; 2-Oxobutanoate-Forming) | H2O + Homocysteine => NH3 + H+ + 2-Oxobutyrate + H2S | cytosol | 4.4.1.2 | - | -